L-histidine degradation into L-glutamate in Streptomyces scabiei 87.22

Class: Amino-acid degradation. Proteins placed by automatic annotation (unreviewed entries).

Sub-pathway: N-formimidoyl-L-glutamate from L-histidine
Step 1 of 3: histidine ammonia-lyase (EC 4.3.1.3). Genes: hutH (SCAB_34501, C9ZGV2)
  L-histidine = trans-urocanate + NH4(+) [RHEA:21232]
Step 2 of 3: urocanate hydratase (EC 4.2.1.49). Genes: hutU (SCAB_54701, C9YZE4)
  4-imidazolone-5-propanoate = trans-urocanate + H2O [RHEA:13101]
Step 3 of 3: imidazolonepropionase (EC 3.5.2.7). Genes: hutI (SCAB_54731, C9YZE7)
  4-imidazolone-5-propanoate + H2O = N-formimidoyl-L-glutamate [RHEA:23660]
